Pathway: Phosphotransferase system (PTS) - Roseburia intestinalis XB6B4
KEGG pathway rix02060
Organism: Roseburia intestinalis XB6B4 (Prokaryotes > Bacteria > Clostridia > Roseburia)
Projected from a reference pathway through KEGG orthologs, so not all of it need apply to this organism.
Class: Environmental Information Processing > Membrane transport

The phosphoenolpyruvate (PEP)-dependent phosphotransferase system (PTS) is a major mechanism used by bacteria for uptake of carbohydrates, particularly hexoses, hexitols, and disaccharides, where the source of energy is from PEP. The PTS consists of two general components, enzyme I (EI) and histidine phosphocarrier protein (HPr), and of membrane-bound sugar specific permeases (enzymes II). Each enzyme II (EII) complex consists of one or two hydrophobic integral membrane domains (domains C and D) and two hydrophilic domains (domains A and B). EII complexes may exist as distinct proteins or as a single multidomain protein. The PTS catalyzes the uptake of carbohydrates and their conversion into their respective phosphoesters during transport. There are four successive phosphoryl transfers in the PTS. Initial autophosphorylation of EI, using PEP as a substrate, is followed by transfer of the phosphoryl group from EI to HPr. EIIA catalyzes the self-phosphoryl transfer from HPr after which the phosphoryl group is transferred to histidine or cysteine residues of EIIB. The sugar is transported through the membrane-bound EIIC and is phosphorylated by the appropriate sugar-specific EIIB.

## Interactions and regulation (reference wiring, genes placed by orthology)
RO1_31650 [ptsI] activates RO1_07550 [ptsH] group (RO1_07550 [ptsH], RO1_31640 [ptsH], RO1_34700 [ptsH], RO1_36660 [ptsH]) by phosphorylation.
RO1_07550 [ptsH] group activates RO1_07600 [nagE] by phosphorylation.
RO1_07600 [nagE] is linked to N-Acetyl-D-glucosamine 6-phosphate (relation type not given).
RO1_07550 [ptsH] group activates RO1_31630 [fruA] by phosphorylation.
RO1_31620 [fruK] is linked to beta-D-Fructose 1,6-bisphosphate (relation type not given).
N-Acetyl-D-glucosamine is linked to RO1_07600 [nagE] (relation type not given).

## Genes
RO1_31650: phosphoenolpyruvate--protein phosphotransferase [K08483; EC 2.7.3.9]
RO1_07550: Phosphotransferase System HPr (HPr) Family [K02784]
RO1_31640: Phosphotransferase System HPr (HPr) Family [K02784]
RO1_34700: Phosphotransferase System HPr (HPr) Family [K02784]
RO1_36660: Phosphotransferase System HPr (HPr) Family [K02784]
RO1_07600: PTS system, glucose-like IIB component [K02804; EC 2.7.1.193]
RO1_31630: PTS system D-fructose-specific IIA component (F1P-forming), Frc family (TC 4.A.2.1.4)/PTS system D-fructose-specific IIB component (F1P-forming), Frc family (TC 4.A.2.1.4)/PTS system D-fructose-specific IIC component (F1P-forming), Frc family (TC 4.A.2.1.4) [K02770; EC 2.7.1.202]
RO1_31620: fructose-1-phosphate kinase [K00882; EC 2.7.1.56]
